One subsystem of AGORA2 Lachnospiraceae nov ERR1022436, a genome-scale metabolic model of Lachnospiraceae nov ERR1022436, version 2.01: 3 reactions and 5 genes.
Reactions are grouped by the subsystem they have in other AGORA2 strains.

reaction | equation | compartment | EC | gene rule | PMID
GTP diphosphokinase | ATP + GTP => AMP + Guanosine 3-diphosphate 5-triphosphate + H+ | cytoplasm | 2.7.6.5 | ERR1022436.contigs.RAST.CDS.242 or ERR1022436.contigs.RAST.CDS.744 or ERR1022436.contigs.RAST.CDS.1824 or ERR1022436.contigs.RAST.CDS.1004 | -
Riboflavin Kinase | ATP + Riboflavin => ADP + FMN + H+ | cytoplasm | 2.7.1.26 | ERR1022436.contigs.RAST.CDS.2645 and ERR1022436.contigs.RAST.CDS.2645 | -
FMN Adenylyltransferase | ATP + FMN + H+ => FAD + Diphosphate | cytoplasm | 2.7.7.2 | ERR1022436.contigs.RAST.CDS.2645 and ERR1022436.contigs.RAST.CDS.2645 | -

Genes: ERR1022436.contigs.RAST.CDS.2645, ERR1022436.contigs.RAST.CDS.242, ERR1022436.contigs.RAST.CDS.744, ERR1022436.contigs.RAST.CDS.1824, ERR1022436.contigs.RAST.CDS.1004

Subsystem: Vitamin B2 metabolism